Organism: Lapidilactobacillus dextrinicus LH506, genome GCF_008831385.1 (Bacilli); 3 of 5 orthologous groups of one pathway present.

- DeoD, Purine-nucleoside phosphorylase (COG0813; EC 2.4.2.1): LH506_RS08655 (WP_057757093.1, 232 aa)
  (1) a purine D-ribonucleoside + phosphate = a purine nucleobase + alpha-D-ribose 1-phosphate. (2) a purine 2'-deoxy-D-ribonucleoside + phosphate = a purine nucleobase + 2-deoxy-alpha-D-ribose 1-phosphate
- Apt, Adenine/guanine phosphoribosyltransferases (COG0503; EC 2.4.2.7): LH506_RS00975 (WP_057757253.1, 194 aa), LH506_RS02665 (WP_057753533.1, 283 aa), LH506_RS04895 (WP_057755421.1, 175 aa)
  AMP + diphosphate = 5-phospho-alpha-D-ribose 1-diphosphate + adenine
- HptA, Hypoxanthine-guanine phosphoribosyltransferase (COG0634; EC 2.4.2.8): LH506_RS02805 (WP_057753455.1, 178 aa)
  IMP + diphosphate = hypoxanthine + 5-phospho-alpha-D-ribose 1-diphosphate
Not found in this genome: XapA (COG0005), Hpt1 (COG2236)

Pathway or system: Purine salvage.
